1-deoxy-D-xylulose 5-phosphate biosynthesis in Celeribacter halophilus

Class: Metabolic intermediate biosynthesis. Proteins placed by automatic annotation (unreviewed entries).

Sub-pathway: 1-deoxy-D-xylulose 5-phosphate from D-glyceraldehyde 3-phosphate and pyruvate
Step 1 of 1: 1-deoxy-D-xylulose-5-phosphate synthase (EC 2.2.1.7). Genes: dxs (SAMN04488138_12817, A0A1I3WNU0)
  D-glyceraldehyde 3-phosphate + pyruvate + H(+) = 1-deoxy-D-xylulose 5-phosphate + CO2 [RHEA:12605]
